Thiamine metabolism - Chloracidobacterium thermophilum
KEGG pathway ctm00730
Organism: Chloracidobacterium thermophilum (Prokaryotes > Bacteria > Acidobacteriota > Chloracidobacterium)
Projected from a reference pathway through KEGG orthologs, so not all of it need apply to this organism.
Class: Metabolism > Metabolism of cofactors and vitamins

Thiamine biosynthesis, prokaryotes, AIR (+ DXP/glycine) => TMP/TPP (module M00895, partly present)
1. Sulfur-carrier protein => Adenylyl-[sulfur-carrier protein]. Reaction R07459. No gene is listed for this step.
2. Adenylyl-[sulfur-carrier protein] => Thiocarboxy-[sulfur-carrier protein]. Reaction R07461. No gene is listed for this step.
3. New starting compound: Glycine => Iminoglycine. Glycine + Oxygen <=> Iminoglycine + Hydrogen peroxide (R07463, EC 1.4.3.19). Catalysed by glycine oxidase: Cabther_A1330.
4. 1-Deoxy-D-xylulose 5-phosphate + Iminoglycine + Thiocarboxy-[sulfur-carrier protein] => 2-[(2R,5Z)-2-Carboxy-4-methylthiazol-5(2H)-ylidene]ethyl phosphate. 1-Deoxy-D-xylulose 5-phosphate + Iminoglycine + Thiocarboxy-[sulfur-carrier protein] <=> 2-[(2R,5Z)-2-Carboxy-4-methylthiazol-5(2H)-ylidene]ethyl phosphate + Sulfur-carrier protein + 2 H2O (R10247, EC 2.8.1.10). Catalysed by thiazole synthase: Cabther_A0459.
5. 2-[(2R,5Z)-2-Carboxy-4-methylthiazol-5(2H)-ylidene]ethyl phosphate => 2-(2-Carboxy-4-methylthiazol-5-yl)ethyl phosphate. Reaction R09977. No gene is listed for this step.
6. New starting compound: Aminoimidazole ribotide => 4-Amino-2-methyl-5-(phosphooxymethyl)pyrimidine. Aminoimidazole ribotide + S-Adenosyl-L-methionine <=> 4-Amino-2-methyl-5-(phosphooxymethyl)pyrimidine + 5'-Deoxyadenosine + L-Methionine + Formate + CO (R03472, EC 4.1.99.17). Catalysed by phosphomethylpyrimidine synthase: Cabther_A0505.
7. 4-Amino-2-methyl-5-(phosphooxymethyl)pyrimidine => 4-Amino-5-hydroxymethyl-2-methylpyrimidine diphosphate. ATP + 4-Amino-2-methyl-5-(phosphooxymethyl)pyrimidine <=> ADP + 4-Amino-5-hydroxymethyl-2-methylpyrimidine diphosphate (R04509, EC 2.7.4.7). Catalysed by hydroxymethylpyrimidine/phosphomethylpyrimidine kinase: Cabther_A1123.
8. 4-Amino-5-hydroxymethyl-2-methylpyrimidine diphosphate + 2-(2-Carboxy-4-methylthiazol-5-yl)ethyl phosphate => Thiamin monophosphate. 4-Amino-5-hydroxymethyl-2-methylpyrimidine diphosphate + 2-(2-Carboxy-4-methylthiazol-5-yl)ethyl phosphate <=> Thiamin monophosphate + Diphosphate + CO2 (R10712, EC 2.5.1.3). Catalysed by thiamine-phosphate pyrophosphorylase: Cabther_A0766, Cabther_A1948.
9. Thiamin monophosphate => Thiamin diphosphate. Reaction R00617. No gene is listed for this step.

Thiamine salvage pathway, HMP/HET => TMP (module M00899, partly present)
1. 5-(2-Hydroxyethyl)-4-methylthiazole => 4-Methyl-5-(2-phosphooxyethyl)thiazole. Reaction R04448. No gene is listed for this step.
2. New starting compound: 4-Amino-5-hydroxymethyl-2-methylpyrimidine => 4-Amino-2-methyl-5-(phosphooxymethyl)pyrimidine. ATP + 4-Amino-5-hydroxymethyl-2-methylpyrimidine <=> ADP + 4-Amino-2-methyl-5-(phosphooxymethyl)pyrimidine (R03471, EC 2.7.1.49). Catalysed by hydroxymethylpyrimidine/phosphomethylpyrimidine kinase: Cabther_A1123.
3. 4-Amino-2-methyl-5-(phosphooxymethyl)pyrimidine => 4-Amino-5-hydroxymethyl-2-methylpyrimidine diphosphate. Reaction R04509 (Cabther_A1123), as in step 7 of module M00895.
4. 4-Amino-5-hydroxymethyl-2-methylpyrimidine diphosphate + 4-Methyl-5-(2-phosphooxyethyl)thiazole => Thiamin monophosphate. 4-Amino-5-hydroxymethyl-2-methylpyrimidine diphosphate + 4-Methyl-5-(2-phosphooxyethyl)thiazole <=> Diphosphate + Thiamin monophosphate (R03223, EC 2.5.1.3). Catalysed by thiamine-phosphate pyrophosphorylase: Cabther_A0766, Cabther_A1948.

Further reactions
  [Enzyme]-cysteine + L-Cysteine => [Enzyme]-S-sulfanylcysteine. [Enzyme]-cysteine + L-Cysteine <=> [Enzyme]-S-sulfanylcysteine + L-Alanine (R07460, EC 2.8.1.7). Catalysed by cysteine desulfurase: Cabther_A0469.
